Nucleotide metabolism > pyrimidines > de novo biosynthesis > CTP synthetase (CTPS)
Physcomitrium patens, MapMan bin assignment (MapMan store resource 542)

Identifier: 6.2.1.6
Parent bin: Nucleotide metabolism > pyrimidines > de novo biosynthesis

Genes assigned to this bin (2):
- pp3c12_20560v3.1
- pp3c3_13060v3.1
